D-Amino acid metabolism - Cuniculiplasma divulgatum
KEGG pathway cdiv00470
Organism: Cuniculiplasma divulgatum (Prokaryotes > Archaea > Thermoplasmatota > Cuniculiplasma)
The steps and any description are KEGG's general ones. This genome's genes are matched to them by orthology.
Class: Metabolism > Metabolism of other amino acids

Reactions:
  D-Glutamine => D-Glutamate. D-Glutamine + H2O <=> D-Glutamate + Ammonia (R01579, EC 3.5.1.2). Catalysed by phosphoribosylformylglycinamidine synthase subunit PurQ / glutaminase: CPM_1380.
  N-Acetyl-D-glutamate <=> N-Acetyl-L-glutamate (R13097, EC 5.1.1.25). Catalysed by L-Ala-D/L-Glu epimerase / N-acetyl-D-glutamate racemase: CPM_1634.
  D-Phenylalanine => Phenylpyruvate. D-Phenylalanine + H2O + Quinone <=> Phenylpyruvate + Ammonia + Hydroquinone (R01374, EC 1.4.5.1). Catalysed by D-amino-acid dehydrogenase: CPM_0134.
  meso-2,6-Diaminoheptanedioate => L-Lysine. meso-2,6-Diaminoheptanedioate <=> L-Lysine + CO2 (R00451, EC 4.1.1.20). Catalysed by diaminopimelate decarboxylase: CPM_1647.
